Organism: Pseudomonas mangrovi. Proteins placed by automatic annotation (unreviewed entries).

Sub-pathway: GMP from XMP (L-Gln route)
Step 1 of 1: GMP synthase (glutamine-hydrolyzing) (EC 6.3.5.2). Genes: guaA (DBO85_05145, A0A2T5PCW2)
  XMP + L-glutamine + ATP + H2O = GMP + L-glutamate + AMP + diphosphate + 2 H(+) [RHEA:11680]

Pathway: GMP biosynthesis (purine metabolism) in Pseudomonas mangrovi.
